Colorectal cancer - Ornithorhynchus anatinus (platypus)
KEGG pathway oaa05210
Organism: Ornithorhynchus anatinus (platypus) (Eukaryotes > Animals > Mammals > Monotremata)
Derived from the reference map by orthology, which does not show that the pathway is active here.
Class: Human Diseases > Cancer: specific types

Interactions and regulation (reference wiring, genes placed by orthology):
* Key: -> activation, -| inhibition, => induced expression, =| repressed expression, --- binding, -+- dissociation, ..> indirect effect, -/- lost interaction, ... state change.
* GSK3B -/- CTNNB1
* CTNNB1 -> TCF7 group (TCF7, TCF7L1, TCF7L2, LEF1)
* TCF7 group => BIRC5; MYC; CCND1
* KRAS -> PIK3CA group (PIK3CA, PIK3CD, PIK3CG, PIK3CB, PIK3R2, PIK3R3, PIK3R5, PIK3R1, 100084726 [PIK3R1_2_3]); BRAF/RAF1/ARAF; RALGDS
* PIK3CA group -> AKT1/AKT3/AKT2
* AKT1/AKT3/AKT2 phosphorylates GSK3B, BAD and CASP9
* BRAF/RAF1/ARAF phosphorylates MAP2K1/MAP2K2
* MAP2K1/MAP2K2 phosphorylates MAPK1/MAPK3
* MAPK1/MAPK3 phosphorylates FOS and MYC
* MYC => CCND1
* FOS => CCND1
* RALGDS -> RALA/RALB
* RALA/RALB -> RAC1 group (RAC1, RAC2, RAC3, RHOA, 100079193 [RHOA])
* RAC1 group -> MAPK9/MAPK8/MAPK10
* the complex of TGFBR1 + TGFBR2 -/- SMAD2/SMAD3
* SMAD2/SMAD3 --- SMAD4
* CASP3 -> DCC
* DCC -/- the complex of CASP9 + APPL1
* the complex of CASP9 + APPL1 -/- CASP3
* BAX -| BCL2
* EGF -> EGFR
* EGFR -> GRB2
* EGFR -> PIK3CA group (indirect effect)
* GRB2 -> SOS1/SOS2
* SOS1/SOS2 -> HRAS/KRAS/NRAS
* HRAS/KRAS/NRAS -> BRAF/RAF1/ARAF
* BRAF/RAF1/ARAF -> MAP2K1/MAP2K2 (phosphorylation)
* MAP2K1/MAP2K2 -> MAPK1/MAPK3 (phosphorylation)
* PIK3CA group -> Phosphatidylinositol-3,4,5-trisphosphate
* Phosphatidylinositol-3,4,5-trisphosphate -> AKT1/AKT3/AKT2
* AKT1/AKT3/AKT2 -> MTOR
* MTOR -> RPS6KB1/RPS6KB2
* PMAIP1 -| BCL2
* BCL2L11 -| BCL2
* BAD -| BCL2
* TP53 -/- CDKN1A; GADD45A/100090762 [GADD45]; BAX; BAK1; DDB2; POLK
* TGFA -> EGFR
* EREG -> EGFR
* AREG -> EGFR

Genes:
* PIK3CA (100073788): phosphatidylinositol-4 [K00922; EC 2.7.1.153]
* PIK3CD (100074273): phosphatidylinositol 4,5-bisphosphate 3-kinase catalytic subunit delta isoform isoform X1 [K00922; EC 2.7.1.153]
* PIK3CG (100078046): phosphatidylinositol-4 [K00922; EC 2.7.1.153]
* PIK3CB (100086270): phosphatidylinositol-4,5-bisphosphate 3-kinase, catalytic subunit beta [K00922; EC 2.7.1.153]
* APC (100082114): adenomatous polyposis coli [K02085]
* APC2 (100682203): adenomatous polyposis coli protein 2 [K02085]
* CTNNB1 (100080628): catenin beta-1-like [K02105]
* AXIN1 (100093450): axin-1-like [K02157]
* BAD (114810030): bcl2-associated agonist of cell death [K02158]
* BAX (114814649): apoptosis regulator BAX isoform X1 [K02159]
* BCL2 (114807635): apoptosis regulator Bcl-2 [K02161]
* CASP3 (100087105): caspase-3-like [K02187; EC 3.4.22.56]
* TCF7 (100082332): transcription factor 7-like [K02620]
* PIK3R2 (100080187): phosphoinositide-3-kinase, regulatory subunit 2 (beta) [K02649]
* PIK3R3 (100082075): phosphatidylinositol 3-kinase regulatory subunit gamma-like [K02649]
* PIK3R5 (100084050): phosphoinositide 3-kinase regulatory subunit 5-like [K02649]
* 100084726: phosphatidylinositol 3-kinase regulatory subunit alpha-like [K02649]
* PIK3R1 (103167126): phosphatidylinositol 3-kinase regulatory subunit alpha [K02649]
* HRAS (114809992): GTPase HRas [K02833]
* GSK3B (100092089): glycogen synthase kinase-3 beta-like [K03083; EC 2.7.11.26]
* SOS1 (100078989): son of sevenless homolog 1 (Drosophila) [K03099]
* SOS2 (100084645): son of sevenless homolog 2 (Drosophila) [K03099]
* POLK (100077423): polymerase (DNA directed) kappa [K03511; EC 2.7.7.7]
* EGF (100074960): pro-epidermal growth factor isoform X1 [K04357]
* EGFR (100075894): epidermal growth factor receptor [K04361; EC 2.7.10.1]
* GRB2 (100075806): growth factor receptor-bound protein 2-B-like [K04364]
* BRAF (100086380): serine/threonine-protein kinase B-raf-like [K04365; EC 2.7.11.1]
* RAF1 (100089456): RAF proto-oncogene serine/threonine-protein kinase-like [K04366; EC 2.7.11.1]
* MAP2K1 (100080362): dual specificity mitogen-activated protein kinase kinase 1-like [K04368; EC 2.7.12.2]
* MAP2K2 (100087942): dual specificity mitogen-activated protein kinase kinase 2-like [K04369; EC 2.7.12.2]
* MAPK1 (100085480): mitogen-activated protein kinase 1-like [K04371; EC 2.7.11.24]
* MAPK3 (100086487): mitogen-activated protein kinase 3 [K04371; EC 2.7.11.24]
* MYC (100079391): myc proto-oncogene protein-like [K04377]
* FOS (100075021): proto-oncogene c-Fos-like [K04379]
* AXIN2 (100077932): axin 2 [K04385]
* TGFBR2 (100076965): transforming growth factor, beta receptor II (70/80kDa) [K04388; EC 2.7.11.30]
* RAC1 (100076220): ras-related C3 botulinum toxin substrate 1-like [K04392]
* CASP9 (100092345): caspase-9-like [K04399; EC 3.4.22.62]
* GADD45A (100081893): growth arrest and DNA damage-inducible protein GADD45 alpha-like [K04402]
* 100090762: growth arrest and DNA damage-inducible protein GADD45 beta-like [K04402]
* MAPK9 (100073424): mitogen-activated protein kinase 9 [K04440; EC 2.7.11.24]
* MAPK8 (100076033): mitogen-activated protein kinase 8 [K04440; EC 2.7.11.24]
* MAPK10 (100082590): uncharacterized LOC100082590 [K04440; EC 2.7.11.24]
* TP53 (100092821): cellular tumor antigen p53 [K04451]
* AKT1 (100081473): RAC-alpha serine/threonine-protein kinase-like [K04456; EC 2.7.11.1]
* AKT3 (100083320): RAC-gamma serine/threonine-protein kinase-like [K04456; EC 2.7.11.1]
* AKT2 (100090267): RAC-beta serine/threonine-protein kinase isoform X2 [K04456; EC 2.7.11.1]
* TCF7L1 (114817948): transcription factor 7-like 1 [K04490]
* TCF7L2 (100080633): transcription factor 7-like 2-like [K04491]
* LEF1 (100079818): lymphoid enhancer-binding factor 1-like [K04492]
* SMAD2 (100073364): SMAD family member 2 [K04500]
* SMAD4 (100077136): mothers against decapentaplegic homolog 4-like [K04501]
* CCND1 (100075081): G1/S-specific cyclin-D1-like [K04503]
* RHOA (100073519): transforming protein RhoA-like [K04513]
* 100079193: transforming protein RhoA-like [K04513]
* TGFBR1 (100092358): TGF-beta receptor type-1-like [K04674; EC 2.7.11.30]
* RPS6KB1 (100078852): ribosomal protein S6 kinase beta-1-like [K04688; EC 2.7.11.1]
* RPS6KB2 (100087780): serine/threonine-protein kinase psk1-like [K04688; EC 2.7.11.1]
* CDKN1A (114813305): cyclin-dependent kinase inhibitor 1 [K06625]
* DCC (100078379): LOW QUALITY PROTEIN: netrin receptor DCC [K06765]
* MTOR (100079751): mechanistic target of rapamycin (serine/threonine kinase) [K07203; EC 2.7.11.1]
* KRAS (100085430): GTPase KRas-like [K07827]
* NRAS (100074671): GTPase NRas [K07828]
* RALA (100075904): ras-related protein Ral-A [K07834]
* RALB (100087330): ras-related protein Ral-B [K07835]
* RAC2 (100092844): ras-related C3 botulinum toxin substrate 2-like [K07860]
* RAC3 (114808823): ras-related C3 botulinum toxin substrate 3 [K07861]
* BIRC5 (100087013): baculoviral IAP repeat-containing protein 5-like [K08731]
* RALGDS (100080818): ral guanine nucleotide dissociation stimulator isoform X1 [K08732]
* APPL1 (100089140): DCC-interacting protein 13-alpha [K08733]
* MLH1 (100073765): DNA mismatch repair protein Mlh1-like [K08734]
* MSH2 (100083981): DNA mismatch repair protein Msh2-like [K08735]
* 100086125: DNA mismatch repair protein Msh2-like [K08735]
* MSH3 (100081413): mutS homolog 3 (E. coli) [K08736]
* MSH6 (103168521): DNA mismatch repair protein Msh6 isoform X1 [K08737]
* 100077443: cytochrome c-like [K08738]
* TGFA (100090413): protransforming growth factor alpha-like [K08774]
* ARAF (100084423): serine/threonine-protein kinase A-Raf-like [K08845; EC 2.7.11.1]
* AREG (100080112): amphiregulin-like [K09782]
* EREG (100080142): proepiregulin-like [K09784]
* PMAIP1 (114810052): phorbol-12-myristate-13-acetate-induced protein 1 [K10131]
* DDB2 (100088212): DNA damage-binding protein 2-like [K10140]
* TGFB1 (114812005): transforming growth factor beta-1 proprotein [K13375]
* TGFB2 (100080176): transforming growth factor beta-2-like [K13376]
* TGFB3 (100074840): transforming growth factor beta-3-like [K13377]
* BAK1 (114813317): bcl-2 homologous antagonist/killer isoform X1 [K14021]
* BCL2L11 (100073859): uncharacterized LOC100073859 [K16341]
* SMAD3 (100085963): mothers against decapentaplegic homolog 3 isoform X1 [K23605]
